# Protein homeostasis > autophagy > phagophore expansion > ATG8-binding cargo receptor activities > cargo receptor protein (ATI1/2)

Organism: Avicennia marina
Source: MapMan bin assignment (PLAZA 5.0)

Genes assigned to this bin (1):
- MSTRG.14225

Identifier: 19.3.3.1.1
Parent bin: Protein homeostasis > autophagy > phagophore expansion > ATG8-binding cargo receptor activities
